IMP biosynthesis via de novo pathway in Neomesorhizobium albiziae

Class: Purine metabolism. Proteins placed by automatic annotation (unreviewed entries).

Sub-pathway: IMP from 5-formamido-1-(5-phospho-D-ribosyl)imidazole-4-carboxamide
Step 1 of 1: IMP cyclohydrolase (EC 3.5.4.10); phosphoribosylaminoimidazolecarboxamide formyltransferase (EC 2.1.2.3). Genes: purH (SAMN04488498_10427, A0A1I3XYT8)
  IMP + H2O = 5-formamido-1-(5-phospho-D-ribosyl)imidazole-4-carboxamide [RHEA:18445]
  (6R)-10-formyltetrahydrofolate + 5-amino-1-(5-phospho-beta-D-ribosyl)imidazole-4-carboxamide = 5-formamido-1-(5-phospho-D-ribosyl)imidazole-4-carboxamide + (6S)-5,6,7,8-tetrahydrofolate [RHEA:22192]

Sub-pathway: N(1)-(5-phospho-D-ribosyl)glycinamide from 5-phospho-alpha-D-ribose 1-diphosphate
Step 1 of 2: amidophosphoribosyltransferase (EC 2.4.2.14). Genes: purF (SAMN04488498_11794, A0A1I4DGZ4)
  5-phospho-beta-D-ribosylamine + L-glutamate + diphosphate = 5-phospho-alpha-D-ribose 1-diphosphate + L-glutamine + H2O [RHEA:14905]
Step 2 of 2: phosphoribosylamine--glycine ligase (EC 6.3.4.13). Genes: purD (SAMN04488498_12097, A0A1I4DWG9)
  5-phospho-beta-D-ribosylamine + glycine + ATP = N(1)-(5-phospho-beta-D-ribosyl)glycinamide + ADP + phosphate + H(+) [RHEA:17453]

Sub-pathway: N(2)-formyl-N(1)-(5-phospho-D-ribosyl)glycinamide from N(1)-(5-phospho-D-ribosyl)glycinamide (10-formyl THF route)
Step 1 of 1: phosphoribosylglycinamide formyltransferase 1 (EC 2.1.2.2). Genes: purN (SAMN04488498_11728, A0A1I4DHA5)
  N(1)-(5-phospho-beta-D-ribosyl)glycinamide + (6R)-10-formyltetrahydrofolate = N(2)-formyl-N(1)-(5-phospho-beta-D-ribosyl)glycinamide + (6S)-5,6,7,8-tetrahydrofolate + H(+) [RHEA:15053]

Sub-pathway: 5-amino-1-(5-phospho-D-ribosyl)imidazole from N(2)-formyl-N(1)-(5-phospho-D-ribosyl)glycinamide
Step 1 of 2: phosphoribosylformylglycinamidine synthase (EC 6.3.5.3). Genes: purL (SAMN04488498_105281, A0A1I3YZT8), purS (SAMN04488498_105288, A0A1I3Z0A5)
  N(2)-formyl-N(1)-(5-phospho-beta-D-ribosyl)glycinamide + L-glutamine + ATP + H2O = 2-formamido-N(1)-(5-O-phospho-beta-D-ribosyl)acetamidine + L-glutamate + ADP + phosphate + H(+) [RHEA:17129]
Step 1 of 2: phosphoribosylformylglycinamidine synthase (EC 6.3.5.3); glutaminase (EC 3.5.1.2). Genes: purQ (SAMN04488498_105286, A0A1I3Z046)
  N(2)-formyl-N(1)-(5-phospho-beta-D-ribosyl)glycinamide + L-glutamine + ATP + H2O = 2-formamido-N(1)-(5-O-phospho-beta-D-ribosyl)acetamidine + L-glutamate + ADP + phosphate + H(+) [RHEA:17129]
  L-glutamine + H2O = L-glutamate + NH4(+) [RHEA:15889]
Step 2 of 2: phosphoribosylformylglycinamidine cyclo-ligase (EC 6.3.3.1). Genes: purM (SAMN04488498_11727, A0A1I4DFM5)
  2-formamido-N(1)-(5-O-phospho-beta-D-ribosyl)acetamidine + ATP = 5-amino-1-(5-phospho-beta-D-ribosyl)imidazole + ADP + phosphate + H(+) [RHEA:23032]

Sub-pathway: 5-amino-1-(5-phospho-D-ribosyl)imidazole-4-carboxylate from 5-amino-1-(5-phospho-D-ribosyl)imidazole (N5-CAIR route)
Step 1 of 2: 5-(carboxyamino)imidazole ribonucleotide synthase (EC 6.3.4.18). Genes: purK (SAMN04488498_103228, A0A1I3XH01)
  5-amino-1-(5-phospho-beta-D-ribosyl)imidazole + hydrogencarbonate + ATP = 5-carboxyamino-1-(5-phospho-D-ribosyl)imidazole + ADP + phosphate + 2 H(+) [RHEA:19317]
Step 2 of 2: 5-(carboxyamino)imidazole ribonucleotide mutase (EC 5.4.99.18). Genes: purE (SAMN04488498_103229, A0A1I3XIG9)
  5-carboxyamino-1-(5-phospho-D-ribosyl)imidazole + H(+) = 5-amino-1-(5-phospho-D-ribosyl)imidazole-4-carboxylate [RHEA:13193]

Sub-pathway: 5-amino-1-(5-phospho-D-ribosyl)imidazole-4-carboxamide from 5-amino-1-(5-phospho-D-ribosyl)imidazole-4-carboxylate
Step 1 of 2: phosphoribosylaminoimidazolesuccinocarboxamide synthase (EC 6.3.2.6). Genes: purC (SAMN04488498_105289, A0A1I3Z1J7)
  5-amino-1-(5-phospho-D-ribosyl)imidazole-4-carboxylate + L-aspartate + ATP = (2S)-2-[5-amino-1-(5-phospho-beta-D-ribosyl)imidazole-4-carboxamido]succinate + ADP + phosphate + 2 H(+) [RHEA:22628]
Step 2 of 2: adenylosuccinate lyase (EC 4.3.2.2). Genes: SAMN04488498_105296 (A0A1I3Z0Q1)
  N(6)-(1,2-dicarboxyethyl)-AMP = fumarate + AMP [RHEA:16853]
  (2S)-2-[5-amino-1-(5-phospho-beta-D-ribosyl)imidazole-4-carboxamido]succinate = 5-amino-1-(5-phospho-beta-D-ribosyl)imidazole-4-carboxamide + fumarate [RHEA:23920]
